CDP-diacylglycerol biosynthesis in Streptomyces liangshanensis

Class: Phospholipid metabolism. Proteins placed by automatic annotation (unreviewed entries).

Sub-pathway: CDP-diacylglycerol from sn-glycerol 3-phosphate
Step 3 of 3: phosphatidate cytidylyltransferase (EC 2.7.7.41). Genes: HA039_08965 (A0A6G9GW32)
  a 1,2-diacyl-sn-glycero-3-phosphate + CTP + H(+) = a CDP-1,2-diacyl-sn-glycerol + diphosphate [RHEA:16229]
